Organism: Acetobacter pasteurianus NBRC 3278. Proteins placed by automatic annotation (unreviewed entries).

Sub-pathway: CO(2) and NH(3) from urea (urease route)
Step 1 of 1: urease (EC 3.5.1.5). Genes: ureC (NBRC3278_2169, A0A401X5P9), ureB (NBRC3278_2170, A0A401X5Q5), ureA (NBRC3278_2171, A0A401X5X1)
  urea + 2 H2O + H(+) = hydrogencarbonate + 2 NH4(+) [RHEA:20557]

Pathway: urea degradation (nitrogen metabolism) in Acetobacter pasteurianus NBRC 3278.
